A KEGG organism pathway
Organism: Rhodothermus marinus DSM 4252 (Prokaryotes > Bacteria > Rhodothermota > Rhodothermus)
Derived from the reference map by orthology, which does not show that the pathway is active here.

## Reactions
- UDP-N-acetyl-alpha-D-glucosamine => UDP-N-acetyl-3-(1-carboxyvinyl)-D-glucosamine. Phosphoenolpyruvate + UDP-N-acetyl-alpha-D-glucosamine <=> UDP-N-acetyl-3-(1-carboxyvinyl)-D-glucosamine + Orthophosphate (R00660, EC 2.5.1.7). Catalysed by UDP-N-acetylglucosamine 1-carboxyvinyltransferase: Rmar_1214.
- UDP-N-acetyl-3-(1-carboxyvinyl)-D-glucosamine => UDP-N-acetylmuramate. UDP-N-acetylmuramate + NAD+ <=> UDP-N-acetyl-3-(1-carboxyvinyl)-D-glucosamine + NADH + H+ (R03191, EC 1.3.1.98). Catalysed by UDP-N-acetylmuramate dehydrogenase: Rmar_2509.
- UDP-N-acetylmuramate => UDP-N-acetylmuramoyl-L-alanine. ATP + UDP-N-acetylmuramate + L-Alanine <=> ADP + Orthophosphate + UDP-N-acetylmuramoyl-L-alanine (R03193, EC 6.3.2.8). Catalysed by UDP-N-acetylmuramate--alanine ligase: Rmar_2700.
- UDP-N-acetylmuramoyl-L-alanine => UDP-N-acetylmuramoyl-L-alanyl-D-glutamate. ATP + UDP-N-acetylmuramoyl-L-alanine + D-Glutamate <=> ADP + Orthophosphate + UDP-N-acetylmuramoyl-L-alanyl-D-glutamate (R02783, EC 6.3.2.9). Catalysed by UDP-N-acetylmuramoylalanine--D-glutamate ligase: Rmar_2703.
- UDP-N-acetylmuramoyl-L-alanyl-gamma-D-glutamyl-L-lysine + D-Alanyl-D-alanine => UDPMurNAc(oyl-L-Ala-D-gamma-Glu-L-Lys-D-Ala-D-Ala). ATP + UDP-N-acetylmuramoyl-L-alanyl-gamma-D-glutamyl-L-lysine + D-Alanyl-D-alanine <=> ADP + Orthophosphate + UDPMurNAc(oyl-L-Ala-D-gamma-Glu-L-Lys-D-Ala-D-Ala) (R04573, EC 6.3.2.10). Catalysed by UDP-N-acetylmuramoyl-tripeptide--D-alanyl-D-alanine ligase: Rmar_2483.
- UDPMurNAc(oyl-L-Ala-D-gamma-Glu-L-Lys-D-Ala-D-Ala) + di-trans,poly-cis-Undecaprenyl phosphate => MurAc(oyl-L-Ala-D-gamma-Glu-L-Lys-D-Ala-D-Ala)-diphospho-undecaprenol. UDPMurNAc(oyl-L-Ala-D-gamma-Glu-L-Lys-D-Ala-D-Ala) + di-trans,poly-cis-Undecaprenyl phosphate <=> UMP + MurAc(oyl-L-Ala-D-gamma-Glu-L-Lys-D-Ala-D-Ala)-diphospho-undecaprenol (R05629, EC 2.7.8.13). Catalysed by phospho-N-acetylmuramoyl-pentapeptide-transferase: Rmar_2704.
- MurAc(oyl-L-Ala-D-gamma-Glu-L-Lys-D-Ala-D-Ala)-diphospho-undecaprenol => Undecaprenyl-diphospho-N-acetylmuramoyl-(N-acetylglucosamine)-L-alanyl-gamma-D-glutamyl-L-lysyl-D-alanyl-D-alanine. MurAc(oyl-L-Ala-D-gamma-Glu-L-Lys-D-Ala-D-Ala)-diphospho-undecaprenol + UDP-N-acetyl-alpha-D-glucosamine <=> Undecaprenyl-diphospho-N-acetylmuramoyl-(N-acetylglucosamine)-L-alanyl-gamma-D-glutamyl-L-lysyl-D-alanyl-D-alanine + UDP (R05662, EC 2.4.1.227). Catalysed by UDP-N-acetylglucosamine--N-acetylmuramyl-(pentapeptide) pyrophosphoryl-undecaprenol N-acetylglucosamine transferase: Rmar_2701.
- UDP-N-acetylmuramoyl-L-alanyl-D-glutamate => UDP-N-acetylmuramoyl-L-alanyl-gamma-D-glutamyl-meso-2,6-diaminopimelate. ATP + UDP-N-acetylmuramoyl-L-alanyl-D-glutamate + meso-2,6-Diaminoheptanedioate <=> ADP + Orthophosphate + UDP-N-acetylmuramoyl-L-alanyl-gamma-D-glutamyl-meso-2,6-diaminopimelate (R02788, EC 6.3.2.13). Catalysed by UDP-N-acetylmuramoyl-L-alanyl-D-glutamate--2,6-diaminopimelate ligase: Rmar_2705.
- UDP-N-acetylmuramoyl-L-alanyl-gamma-D-glutamyl-meso-2,6-diaminopimelate + D-Alanyl-D-alanine => UDP-N-acetylmuramoyl-L-alanyl-D-glutamyl-6-carboxy-L-lysyl-D-alanyl-D-alanine. ATP + UDP-N-acetylmuramoyl-L-alanyl-gamma-D-glutamyl-meso-2,6-diaminopimelate + D-Alanyl-D-alanine <=> ADP + Orthophosphate + UDP-N-acetylmuramoyl-L-alanyl-D-glutamyl-6-carboxy-L-lysyl-D-alanyl-D-alanine (R04617, EC 6.3.2.10). Catalysed by UDP-N-acetylmuramoyl-tripeptide--D-alanyl-D-alanine ligase: Rmar_2483.
- UDP-N-acetylmuramoyl-L-alanyl-D-glutamyl-6-carboxy-L-lysyl-D-alanyl-D-alanine + di-trans,poly-cis-Undecaprenyl phosphate => Undecaprenyl-diphospho-N-acetylmuramoyl-L-alanyl-D-glutamyl-meso-2,6-diaminopimeloyl-D-alanyl-D-alanine. UDP-N-acetylmuramoyl-L-alanyl-D-glutamyl-6-carboxy-L-lysyl-D-alanyl-D-alanine + di-trans,poly-cis-Undecaprenyl phosphate <=> UMP + Undecaprenyl-diphospho-N-acetylmuramoyl-L-alanyl-D-glutamyl-meso-2,6-diaminopimeloyl-D-alanyl-D-alanine (R05630, EC 2.7.8.13). Catalysed by phospho-N-acetylmuramoyl-pentapeptide-transferase: Rmar_2704.
- Undecaprenyl-diphospho-N-acetylmuramoyl-L-alanyl-D-glutamyl-meso-2,6-diaminopimeloyl-D-alanyl-D-alanine => Undecaprenyl-diphospho-N-acetylmuramoyl-(N-acetylglucosamine)-L-alanyl-D-glutamyl-meso-2,6-diaminopimeloyl-D-alanyl-D-alanine. Undecaprenyl-diphospho-N-acetylmuramoyl-L-alanyl-D-glutamyl-meso-2,6-diaminopimeloyl-D-alanyl-D-alanine + UDP-N-acetyl-alpha-D-glucosamine <=> Undecaprenyl-diphospho-N-acetylmuramoyl-(N-acetylglucosamine)-L-alanyl-D-glutamyl-meso-2,6-diaminopimeloyl-D-alanyl-D-alanine + UDP (R05032, EC 2.4.1.227). Catalysed by UDP-N-acetylglucosamine--N-acetylmuramyl-(pentapeptide) pyrophosphoryl-undecaprenol N-acetylglucosamine transferase: Rmar_2701.
- UDP-N-acetyl-3-(1-carboxyvinyl)-D-glucosamine => UDP-N-acetylmuramate. UDP-N-acetylmuramate + NADP+ <=> UDP-N-acetyl-3-(1-carboxyvinyl)-D-glucosamine + NADPH + H+ (R03192, EC 1.3.1.98). Catalysed by UDP-N-acetylmuramate dehydrogenase: Rmar_2509.
- D-Alanine <=> D-Alanyl-D-alanine. ATP + 2 D-Alanine <=> ADP + Orthophosphate + D-Alanyl-D-alanine (R01150, EC 6.3.2.4). Catalysed by D-alanine-D-alanine ligase: Rmar_0135, Rmar_0998.
- trans,trans-Farnesyl diphosphate => di-trans,poly-cis-Undecaprenyl diphosphate. trans,trans-Farnesyl diphosphate + 8 Isopentenyl diphosphate <=> di-trans,poly-cis-Undecaprenyl diphosphate + 8 Diphosphate (R06447, EC 2.5.1.31). Catalysed by undecaprenyl diphosphate synthase: Rmar_1960.
- di-trans,poly-cis-Undecaprenyl diphosphate => di-trans,poly-cis-Undecaprenyl phosphate. di-trans,poly-cis-Undecaprenyl diphosphate + H2O <=> di-trans,poly-cis-Undecaprenyl phosphate + Orthophosphate (R05627, EC 3.6.1.27). Catalysed by undecaprenyl-diphosphatase: Rmar_2634.

## Other genes on the map
- Rmar_1116: monofunctional biosynthetic peptidoglycan transglycosylase [K03814; EC 2.4.99.28]
- Rmar_0274: penicillin-binding protein, 1A family [K05366; EC 2.4.99.28, 3.4.16.4]
- Rmar_0630: penicillin-binding protein 2 [K05515; EC 3.4.16.4]
- Rmar_2706: Peptidoglycan glycosyltransferase [K03587; EC 3.4.16.4]
- Rmar_1876: D-alanyl-D-alaninecarboxypeptidase/D-alanyl-D-al anine-endopeptidase [K07259; EC 3.4.16.4, 3.4.21.-]
- Rmar_2219: D-alanyl-D-alaninecarboxypeptidase/D-alanyl-D-al anine-endopeptidase [K07259; EC 3.4.16.4, 3.4.21.-]

## Compounds on the reference map, across all species
UDP-N-acetyl-alpha-D-glucosamine; D-Alanine; trans,trans-Farnesyl diphosphate; UDP-N-acetylmuramoyl-L-alanyl-D-glutamate; D-Alanyl-D-alanine; UDP-N-acetylmuramate; UDP-N-acetylmuramoyl-L-alanine; di-trans,poly-cis-Undecaprenyl diphosphate; UDP-N-acetyl-3-(1-carboxyvinyl)-D-glucosamine; UDPMurNAc(oyl-L-Ala-D-gamma-Glu-L-Lys-D-Ala-D-Ala); MurAc(oyl-L-Ala-D-gamma-Glu-L-Lys-D-Ala-D-Ala)-diphospho-undecaprenol; UDP-N-acetylmuramoyl-L-alanyl-gamma-D-glutamyl-meso-2,6-diaminopimelate; UDP-N-acetylmuramoyl-L-alanyl-D-glutamyl-6-carboxy-L-lysyl-D-alanyl-D-alanine; UDP-N-acetylmuramoyl-L-alanyl-gamma-D-glutamyl-L-lysine; Undecaprenyl-diphospho-N-acetylmuramoyl-(N-acetylglucosamine)-L-alanyl-gamma-D-glutamyl-L-lysyl-D-alanyl-D-alanine; Undecaprenyl-diphospho-N-acetylmuramoyl-(N-acetylglucosamine)-L-alanyl-D-isoglutaminyl-L-lysyl-D-alanyl-D-alanine; Undecaprenyl-diphospho-N-acetylmuramoyl-(N-acetylglucosamine)-L-alanyl-D-isoglutaminyl-L-lysyl-(glycyl)5-D-alanyl-D-alanine; Crosslinked peptidoglycan; Undecaprenyl-diphospho-N-acetylmuramoyl-L-alanyl-D-glutamyl-meso-2,6-diaminopimeloyl-D-alanyl-D-alanine; Undecaprenyl-diphospho-N-acetylmuramoyl-(N-acetylglucosamine)-L-alanyl-D-glutamyl-meso-2,6-diaminopimeloyl-D-alanyl-D-alanine; Undecaprenyl-diphospho-N-acetylmuramoyl-(N-acetylglucosamine)-L-alanyl-D-isoglutaminyl-L-lysyl-(glycyl)-D-alanyl-D-alanine; Undecaprenyl-diphospho-N-acetylmuramoyl-(N-acetylglucosamine)-L-alanyl-D-isoglutaminyl-L-lysyl-(glycyl)3-D-alanyl-D-alanine; Undecaprenyl-diphospho-N-acetylmuramoyl-(N-acetylglucosamine)-L-alanyl-gamma-D-glutamyl-L-lysyl-(L-alanyl-L-alanyl)-D-alanyl-D-alanine; Undecaprenyl-diphospho-N-acetylmuramoyl-(N-acetylglucosamine)-L-alanyl-gamma-D-glutamyl-L-lysyl-(L-alanyl)-D-alanyl-D-alanine; di-trans,poly-cis-Undecaprenyl phosphate; di-trans,poly-cis-Undecaprenol; UDP-N-acetyl-alpha-D-muramoyl-L-alanyl-L-glutamate

Name of this pathway: Peptidoglycan biosynthesis - Rhodothermus marinus DSM 4252
KEGG pathway rmr00550
Class: Metabolism > Glycan biosynthesis and metabolism

Peptidoglycan is a macromolecule made of long aminosugar strands cross-linked by short peptides. It forms the cell wall in bacteria surrounding the cytoplasmic membrane. The glycan strands are typically comprised of repeating N-acetylglucosamine (GlcNAc) and N-acetylmuramic acid (MurNAc) disaccharides. Each MurNAc is linked to a peptide of three to five amino acid residues. Disaccharide subunits are first assembled on the cytoplasmic side of the bacterial membrane on a polyisoprenoid anchor (lipid I and II). Polymerization of disaccharide subunits by transglycosylases and cross-linking of glycan strands by transpeptidases occur on the other side of the membrane. Bacterial cell wall biosynthesis inhibitors form a major class of antibiotics.

## Related pathways
- D-Amino acid metabolism; Amino sugar and nucleotide sugar metabolism; Terpenoid backbone biosynthesis
